Organism: Roseateles toxinivorans. Proteins placed by automatic annotation (unreviewed entries).

Sub-pathway: 7,8-dihydroneopterin triphosphate from GTP
Step 1 of 1: GTP cyclohydrolase I (EC 3.5.4.16). Genes: folE2 (DES47_109100, A0A4R6QGT5), DES47_102569 (A0A4R6QQ38)
  GTP + H2O = 7,8-dihydroneopterin 3'-triphosphate + formate + H(+) [RHEA:17473]

Pathway: 7,8-dihydroneopterin triphosphate biosynthesis (cofactor biosynthesis) in Roseateles toxinivorans.
